Organism: Arabidopsis thaliana
Source: MapMan bin assignment (PLAZA 5.0)

Biosynthesis (6):
- AT2G21550 (Bifunctional dihydrofolate reductase/thymidylate synthase)
- RNR1 (ribonucleotide reductase 1)
- RNR2A (ribonucleotide reductase 2A)
- THY-1 (thymidylate synthase 1)
- THY-2 (thymidylate synthase 2)
- TSO2 (Ferritin/ribonucleotide reductase-like family protein)

Salvage pathway (9):
- NDPK1 (nucleoside diphosphate kinase)
- TK1a (Thymidine kinase)
- NDPK2 (nucleoside diphosphate kinase 2)
- AT4G23900 (Nucleoside diphosphate kinase family protein)
- TK1b (Thymidine kinase)
- ZEU1 (P-loop containing nucleoside triphosphate hydrolases superfamily protein)
- AT4G23895 (Pleckstrin homology (PH) domain-containing protein)
- NDPK3 (nucleoside diphosphate kinase 3)
- dNK (P-loop containing nucleoside triphosphate hydrolases superfamily protein)

Catabolism (4):
DUT1, AT5G40270, AT5G40290, AT3G48540

MapMan bin: Nucleotide metabolism > deoxynucleotides
Identifier: 6.3
Parent bin: Nucleotide metabolism
Child terms with annotated genes: Nucleotide metabolism > deoxynucleotides > biosynthesis (6); Nucleotide metabolism > deoxynucleotides > salvage pathway (9); Nucleotide metabolism > deoxynucleotides > catabolism (4)
